Organism: Homo sapiens

Predicted complexes listed under this subunit:
[this subunit], MSN [hu.MAP3]
[this subunit], METTL17 [hu.MAP]
[this subunit], GOT1, GOT1L1 [hu.MAP3]
[this subunit], MSN, RDX [hu.MAP, hu.MAP3]
LCP1, [this subunit], RDX, EIF5AL1 [hu.MAP]
[this subunit], TARS1, RDX, ACAA2 [hu.MAP2]
[this subunit], WARS1, MSN, RDX, ACAA2 [hu.MAP2]
[this subunit], PLCB3, NHERF2 [CFinder, Compleat]
[this subunit], RDX, TRAPPC10, DGKQ [Havugimana2012]
SNN, PLS3, [this subunit], MSN, RDX, AARS1, PLS1, EFHD2, TES [hu.MAP3]
[this subunit], NF2, CRB1, PALS1, PATJ, CNTNAP2 [Compleat, NetworkBlast]
TPD52L2, [this subunit], MSN, RDX, ACAA2, FKBP4, YTHDF1, CACYBP, CDV3 [hu.MAP2]
TPD52L2, NARS1, [this subunit], MSN, RDX, ACAA2, CRK, YARS1, FKBP4, EIF5A2, CACYBP, CDV3 [hu.MAP2]

Subunit: EZR